MapMan bin: RNA biosynthesis > transcriptional regulation > transcription factor (E2F)
Species: Asparagus officinalis
Database: MapMan bin assignment (PLAZA 5.0)
Identifier: 15.5.10
Parent bin: RNA biosynthesis > transcriptional regulation

Genes assigned to this bin (7):
- evm.TU.AsparagusV1_01.1454.V1.1
- evm.TU.AsparagusV1_10.304.V1.1
- evm.TU.AsparagusV1_04.724.V1.1
- evm.TU.AsparagusV1_04.1238.V1.1
- evm.TU.AsparagusV1_08.757.V1.1
- evm.TU.AsparagusV1_10.1688.V1.1
- evm.TU.AsparagusV1_03.3069.V1.1
